AMP biosynthesis via salvage pathway in Veillonella criceti

Class: Purine metabolism. Proteins placed by automatic annotation (unreviewed entries).

Sub-pathway: AMP from ADP
Step 1 of 1: adenylate kinase (EC 2.7.4.3). Genes: adk (NCTC12020_01728, A0A380NP33)
  AMP + ATP = 2 ADP [RHEA:12973]
